# Arginine biosynthesis - Pseudoleptotrichia goodfellowii
KEGG pathway lgo00220
Organism: Pseudoleptotrichia goodfellowii (Prokaryotes > Bacteria > Fusobacteriota > Pseudoleptotrichia)
Derived from the reference map by orthology, which does not show that the pathway is active here.
Class: Metabolism > Amino acid metabolism

Reactions:
  Ammonia => L-Glutamine. ATP + L-Glutamate + Ammonia <=> ADP + Orthophosphate + L-Glutamine (R00253, EC 6.3.1.2). Catalysed by glutamine synthetase: JCM16774_0944.
  Carbamoyl phosphate => L-Citrulline. Carbamoyl phosphate + L-Ornithine <=> Orthophosphate + L-Citrulline (R01398, EC 2.1.3.3). Catalysed by ornithine carbamoyltransferase: argF (JCM16774_1319).
  L-Glutamate <=> Ammonia. L-Glutamate + NAD+ + H2O <=> 2-Oxoglutarate + Ammonia + NADH + H+ (R00243, EC 1.4.1.2). Catalysed by glutamate dehydrogenase: JCM16774_0901.
  Ammonia <=> Carbamoyl phosphate. ATP + Ammonia + HCO3- <=> ADP + Carbamoyl phosphate + H2O (R00150, EC 2.7.2.2). Catalysed by carbamate kinase: JCM16774_1318.
  L-Arginine <=> L-Citrulline. L-Arginine + H2O <=> L-Citrulline + Ammonia (R00552, EC 3.5.3.6). Catalysed by arginine deiminase: JCM16774_1320.
  2-Oxoglutarate => L-Glutamate. L-Aspartate + 2-Oxoglutarate <=> Oxaloacetate + L-Glutamate (R00355, EC 2.6.1.1). Catalysed by aspartate aminotransferase: JCM16774_1267.
